Organism: Rattus norvegicus

Inferred computationally, by protein orthology, from the curated human pathway; names of forms and residue numbers follow that pathway's proteins.

Steps, following the curated links (steps without a link are placed after those that make their inputs):

1. Interaction of particulate antigens with dendritic cell receptors
Equation: Exogenous Particulate antigen (Ag) [extracellular region] + DC receptors recognizing apoptotic cells [plasma membrane] => Particulate Ag:DC receptors [plasma membrane]
Where:
  DC receptors recognizing apoptotic cells = any of 4xPalmC-CD36, Integrin alphaVbeta5
  4xPalmC-CD36: with S-palmitoyl-L-cysteine at 3, S-palmitoyl-L-cysteine at 464, S-palmitoyl-L-cysteine at 466, S-palmitoyl-L-cysteine at 7
  Integrin alphaVbeta5 = complex of A0A8I6AQL1, ITGAV(31-1048)
  Particulate Ag:DC receptors = complex of Exogenous Particulate antigen (Ag), DC receptors recognizing apoptotic cells
References, PMID: 18268517, 18331591, 1383273, 1688647, 9523111, 8901603, 9763615, 7678924
Next: step 2

2. Engulfment of particulate antigen into phagocytic vesicle
Equation: Particulate Ag:DC receptors [plasma membrane] => Exogenous Particulate antigen (Ag) [phagocytic vesicle] + DC receptors recognizing apoptotic cells [phagocytic vesicle]
References, PMID: 18331591, 10358769

3. Alkalization of the phagosomal lumen by NOX2
Equation: 2 O2 + NADPH => H+ + NADP+ + 2 O2.-
Location: phagolysosome
Enzyme or catalyst: NOX2 complex [phagocytic vesicle membrane], superoxide-generating NAD(P)H oxidase activity (EC 1.6.3)
Where:
  O2.- = superoxide
  NOX2 complex = complex of flavocytochrome b558 catalytic core, phospho-Ncf4, phospho-Ncf1 {O-phospho-L-serine at 303, O-phospho-L-serine at 304, O-phospho-L-serine at 320, O-phospho-L-serine at 328, O-phospho-L-serine at 345, O-phospho-L-serine at 348}, phospho-Ncf2
  flavocytochrome b558 catalytic core = complex of CYBA, CYBB
  phospho-Ncf4: with O-phospho-L-threonine at 154, O-phospho-L-serine at 315
  phospho-Ncf2: with O-phospho-L-threonine at 233
References, PMID: 18682599, 16839887, 20171863, 9804763, 19217269, 8089108, 17850487, 17351642

Participating genes (8): A0A8I6AQL1, Cd36, Cyba, Cybb, Itgav, Ncf1, Ncf2, Ncf4

Pathway: Cross-presentation of particulate exogenous antigens (phagosomes)
Reactome R-RNO-1236973; GO: antigen processing and presentation of exogenous peptide antigen via MHC class I, TAP-dependent (GO:0002479)

Parent pathway: Antigen processing-Cross presentation

References, PMID: 18268517, 20171863, 18572095, 20028659